S-adenosylmethioninamine biosynthesis in Panthera leo

Class: Amine and polyamine biosynthesis. Proteins placed by automatic annotation (unreviewed entries).

Sub-pathway: S-adenosylmethioninamine from S-adenosyl-L-methionine
Step 1 of 1: adenosylmethionine decarboxylase (EC 4.1.1.50). Genes: AMD1 (A0A8C8WGD8), ENSPLOG00000004732.1 (A0A8C9D135)
  S-adenosyl-L-methionine + H(+) = S-adenosyl 3-(methylsulfanyl)propylamine + CO2 [RHEA:15981]
